A KEGG organism pathway
Organism: Dipodomys spectabilis (banner-tailed kangaroo rat) (Eukaryotes > Animals > Mammals > Rodents)
Projected from a reference pathway through KEGG orthologs, so not all of it need apply to this organism.

Interactions and regulation (reference wiring, genes placed by orthology)
  Key: -> activation, -| inhibition, => induced expression, =| repressed expression, --- binding, -+- dissociation, ..> indirect effect, -/- lost interaction, ... state change.
  Amfr -> the complex of Uba52 group (Uba52, Rps27a, Ubc, Ubb, 122103376 [RP-S27Ae], 122120078 [RP-S27Ae], 122115862 [UBB_C]) + Mfn1 group (Mfn1, Mfn2, Rhot1, Rhot2, Fkbp8, Tomm70) (ubiquitination)
  Smurf1/Smurf2 -> the complex of Uba52 group + Mfn1 group (ubiquitination)
  Traf2 -> the complex of Uba52 group + Mfn1 group (ubiquitination)
  Marchf5 -> the complex of Uba52 group + Mfn1 group (ubiquitination)
  Ambra1 -> Pink1; Huwe1
  Pink1 -> Bcl2l1 (phosphorylation)
  Bcl2l1 -| Pgam5
  Pgam5 -| Fundc1/122106911 [FUNDC1] (dephosphorylation)
  Fundc1/122106911 [FUNDC1] --- Gabarap group (Gabarap, Gabarapl1, Gabarapl2, Map1lc3a, Map1lc3b)
  Huwe1 -> the complex of Uba52 group + Mfn1 group (ubiquitination)
  the complex of Pink1 + Tomm40l/Tomm40 + Tomm70 + Tomm20l/Tomm20 + Tomm7 -> Siah1; Arih1; Becn1/Becn2
  the complex of Pink1 + Tomm40l/Tomm40 + Tomm70 + Tomm20l/Tomm20 + Tomm7 -> Prkn (phosphorylation)
  Arih1 -> the complex of Uba52 group + Mfn1 group (ubiquitination)
  Siah1 -> the complex of Uba52 group + Mfn1 group (ubiquitination)
  Prkn -> the complex of Uba52 group + Mfn1 group (ubiquitination)
  Prkn -| Mfn2
  Mfn2 --- Opa1
  Mul1 -> the complex of Uba52 group + Mfn1 group (ubiquitination)
  Tbk1 -> Sqstm1; Calcoco2; Optn (phosphorylation)
  Calcoco2 --- Gabarap group
  Sqstm1 --- Gabarap group
  Optn --- Gabarap group
  Usp8 -> Prkn
  Usp15 -| Mfn1 group
  Mfn1 group --- Tax1bp1; Sqstm1; Calcoco2; Optn; Nbr1
  Tax1bp1 --- Gabarap group
  Nbr1 --- Gabarap group
  Usp30 -| Mfn1 group
  Csnk2a2/Csnk2a1/Csnk2b -| Fundc1/122106911 [FUNDC1] (phosphorylation)
  Src -| Fundc1/122106911 [FUNDC1] (phosphorylation)
  Ulk1 -> Fundc1/122106911 [FUNDC1]; Bnip3; Bnip3l (phosphorylation)
  Bnip3l --- Gabarap group
  Bnip3 --- Gabarap group
  Eif2ak3 phosphorylates Eif2s1
  Eif2s1 -> Atf4
  Atf4 => Prkn
  Hras group (Hras, Kras, Nras, Mras, Rras, Rras2) -> Hif1a (indirect effect)
  Hif1a => Bnip3; Bnip3l
  Mapk10/Mapk9/Mapk8 -> Jun (phosphorylation)
  E2f1 => Bnip3
  Rela =| Bnip3
  Bcl2l13 --- Gabarap group
  Fkbp8 --- Gabarap group
  Mul1 --- Gabarap group
  Samm50 --- Gabarap group
  Phb2 --- Gabarap group
  Nlrx1 --- Gabarap group
  Mtx1/Mtx3/Mtx2 --- Gabarap group
  Foxo3 -> Cited2
  Cited2 =| Bnip3l
  Sp1 => Bnip3l
  Tp53 => Bnip3l
  Rabgef1 -> Rab5a group (Rab5a, Rab5b, Rab5c, 122100607 [RAB5C])
  the complex of Mon1a/Mon1b + Ccz1 -> Rab7a/Rab7b
  Prkn -> Mitf; Tfeb; Tfe3 (indirect effect)
  Fis1 -> Tbc1d15/Tbc1d17
  Tbc1d15/Tbc1d17 -> Rab7a/Rab7b

Genes
  Hras (122095011): GTPase HRas isoform X1 [K02833]
  Uba52 (122100897): ubiquitin-60S ribosomal protein L40 [K02927]
  122103376: ubiquitin-40S ribosomal protein S27a [K02977]
  Rps27a (122117494): ubiquitin-40S ribosomal protein S27a [K02977]
  122120078: ubiquitin-40S ribosomal protein S27a-like [K02977]
  Csnk2a2 (122102234): casein kinase II subunit alpha' [K03097; EC 2.7.11.1]
  Csnk2a1 (122120178): casein kinase II subunit alpha [K03097; EC 2.7.11.1]
  Csnk2b (122111124): casein kinase II subunit beta [K03115]
  Traf2 (122099715): TNF receptor-associated factor 2 [K03173; EC 2.3.2.27]
  Eif2s1 (122117971): eukaryotic translation initiation factor 2 subunit 1 [K03237]
  Atf4 (122123666): cyclic AMP-dependent transcription factor ATF-4 [K04374]
  Mapk10 (122097824): mitogen-activated protein kinase 10 isoform X1 [K04440; EC 2.7.11.24]
  Mapk9 (122115378): mitogen-activated protein kinase 9 isoform X1 [K04440; EC 2.7.11.24]
  Mapk8 (122116492): mitogen-activated protein kinase 8 isoform X1 [K04440; EC 2.7.11.24]
  Jun (122108943): transcription factor AP-1 [K04448]
  Tp53 (122100440): cellular tumor antigen p53 [K04451]
  Siah1 (122119381): E3 ubiquitin-protein ligase SIAH1 [K04506; EC 2.3.2.27]
  Prkn (122116126): E3 ubiquitin-protein ligase parkin [K04556; EC 2.3.2.31]
  Bcl2l1 (122120267): bcl-2-like protein 1 isoform X1 [K04570]
  Smurf1 (122113841): E3 ubiquitin-protein ligase SMURF1 isoform X1 [K04678; EC 2.3.2.26]
  Smurf2 (122128374): E3 ubiquitin-protein ligase SMURF2 [K04678; EC 2.3.2.26]
  Sp1 (122124412): transcription factor Sp1 isoform X1 [K04684]
  Rela (122105094): transcription factor p65 isoform X1 [K04735]
  Tbk1 (122124190): serine/threonine-protein kinase TBK1 [K05410; EC 2.7.11.10]
  Pink1 (122115150): serine/threonine-protein kinase PINK1, mitochondrial [K05688; EC 2.7.11.1]
  Src (122120491): proto-oncogene tyrosine-protein kinase Src [K05704; EC 2.7.10.2]
  Mfn2 (122121408): mitofusin 2 [K06030; EC 3.6.5.-]
  Samm50 (122101844): sorting and assembly machinery component 50 homolog [K07277]
  Kras (122098841): GTPase KRas isoform X1 [K07827]
  Nras (122118367): GTPase NRas [K07828]
  Rras (122125793): ras-related protein R-Ras [K07829]
  Rras2 (122117759): ras-related protein R-Ras2 [K07830]
  Mras (122095273): ras-related protein M-Ras [K07831]
  Rhot1 (122117442): mitochondrial Rho GTPase 1 [K07870; EC 3.6.5.-]
  Rhot2 (122098138): mitochondrial Rho GTPase 2 [K07871; EC 3.6.5.-]
  Rab5a (122108082): ras-related protein Rab-5A [K07887]
  Rab5b (122124350): ras-related protein Rab-5B [K07888]
  122100607: ras-related protein Rab-5C-like [K07889]
  Rab5c (122103267): ras-related protein Rab-5C [K07889]
  Rab7a (122099837): ras-related protein Rab-7a [K07897; EC 3.6.5.2]
  Rab7b (122109755): Ras-related protein Rab-7B [K07898]
  Hif1a (122110019): hypoxia-inducible factor 1-alpha isoform X1 [K08268]
  Becn1 (122101465): beclin-1 [K08334]
  Becn2 (122103677): beclin-2 [K08334]
  Gabarap (122100435): GABA(A) receptor-associated protein [K08341]
  Gabarapl1 (122102816): GABA(A) receptor-associated protein [K08341]
  Gabarapl2 (122126140): GABA(A) receptor-associated protein [K08341]
  Ubc (122098475): polyubiquitin-C [K08770]
  Ubb (122100782): polyubiquitin-B [K08770]
  122115862: LOW QUALITY PROTEIN: polyubiquitin-like [K08770]
  Eif2ak3 (122116859): eukaryotic translation initiation factor 2-alpha kinase 3 [K08860; EC 2.7.11.1]
  Tfe3 (122098791): transcription factor E3 isoform X1 [K09105]
  Foxo3 (122104495): forkhead box protein O3 [K09408]
  Mitf (122108080): microphthalmia-associated transcription factor isoform X1 [K09455]
  Fkbp8 (122100894): peptidyl-prolyl cis-trans isomerase FKBP8 isoform X1 [K09574; EC 5.2.1.8]
  Map1lc3a (122120336): microtubule-associated proteins 1A/1B light chain 3A isoform X1 [K10435]
  Map1lc3b (122127917): microtubule-associated proteins 1A/1B light chain 3B [K10435]
  Huwe1 (122112047): E3 ubiquitin-protein ligase HUWE1 isoform X1 [K10592; EC 2.3.2.26]
  Amfr (122116327): E3 ubiquitin-protein ligase AMFR [K10636; EC 2.3.2.36]
  Marchf5 (122115751): E3 ubiquitin-protein ligase MARCHF5 isoform X1 [K10660; EC 2.3.2.27]
  Tomm40l (122109576): mitochondrial import receptor subunit TOM40B [K11518]
  Tomm40 (122125803): mitochondrial import receptor subunit TOM40 homolog [K11518]
  Usp8 (122114596): ubiquitin carboxyl-terminal hydrolase 8 isoform X1 [K11839; EC 3.4.19.12]
  Usp30 (122102684): ubiquitin carboxyl-terminal hydrolase 30 isoform X1 [K11851; EC 3.4.19.12]
  Arih1 (122122945): E3 ubiquitin-protein ligase ARIH1 [K11968; EC 2.3.2.31]
  Nlrx1 (122110361): NLR family member X1 [K12653]
  Vcp (122123848): transitional endoplasmic reticulum ATPase [K13525]
  Sqstm1 (122115407): sequestosome-1 [K14381]
  Bnip3 (122101843): BCL2/adenovirus E1B 19 kDa protein-interacting protein 3 [K15464]
  Bnip3l (122123492): BCL2/adenovirus E1B 19 kDa protein-interacting protein 3-like isoform X1 [K15465]
  Bcl2l13 (122101657): Bcl-2-like protein 13 [K15485]
  Tfeb (122101498): transcription factor EB [K15590]
  Pgam5 (122096671): serine/threonine-protein phosphatase PGAM5, mitochondrial isoform X1 [K15637; EC 3.1.3.16]
  Mul1 (122115190): mitochondrial ubiquitin ligase activator of NFKB 1 [K15688; EC 2.3.2.27]
  Opa1 (122096888): dynamin-like 120 kDa protein, mitochondrial isoform X1 [K17079; EC 3.6.5.5]
  Phb2 (122101955): prohibitin-2 [K17081]
  E2f1 (122120305): transcription factor E2F1 isoform X1 [K17454]
  Tomm70 (122105686): mitochondrial import receptor subunit TOM70 [K17768]
  Tomm20l (122110079): TOMM20-like protein 1 isoform X1 [K17770]
  Tomm20 (122113193): mitochondrial import receptor subunit TOM20 homolog [K17770]
  Tomm7 (122112154): mitochondrial import receptor subunit TOM7 homolog [K17771]
  Mtx1 (122109272): metaxin [K17776]
  Mtx3 (122117186): metaxin [K17776]
  Mtx2 (122120107): metaxin [K17776]
  Atg9b (122105914): autophagy-related protein 9 [K17907]
  Atg9a (122107471): autophagy-related protein 9 [K17907]
  Fis1 (122113537): mitochondrial fission 1 protein [K17969]
  Ambra1 (122104920): activating molecule in BECN1-regulated autophagy protein 1 isoform X1 [K17985]
  122106911: FUN14 domain-containing protein 1 [K17986]
  Fundc1 (122110932): FUN14 domain-containing protein 1 [K17986]
  Nbr1 (122100706): next to BRCA1 gene 1 protein [K17987]
  Tbc1d17 (122125700): TBC1 domain family member 17 [K19945]
  Optn (122113143): optineurin [K19946]
  Rabgef1 (122114825): Rab5 GDP/GTP exchange factor [K20131]
  Tbc1d15 (122124061): TBC1 domain family member 15 [K20168]
  Mon1a (122095705): vacuolar fusion protein MON1 [K20195]
  Mon1b (122126243): vacuolar fusion protein MON1 [K20195]
  Usp15 (122124022): ubiquitin carboxyl-terminal hydrolase 15 isoform X1 [K21343; EC 3.4.19.12]
  Tax1bp1 (122112091): Tax1-binding protein 1 [K21347]
  Calcoco2 (122103037): calcium-binding and coiled-coil domain-containing protein 2 [K21348]
  Mfn1 (122099225): mitofusin 1 [K21356; EC 3.6.5.-]
  Ulk1 (122102030): serine/threonine-protein kinase ULK1 isoform X1 [K21357; EC 2.7.11.1]
  Cited2 (122110126): Cbp/p300-interacting transactivator 2 [K21361]
  Ccz1 (122113829): vacuolar fusion protein CCZ1, animal type [K27045]

Name of this pathway: Mitophagy - animal - Dipodomys spectabilis (banner-tailed kangaroo rat)
KEGG pathway dsp04137
Class: Cellular Processes > Transport and catabolism
